Organism: Spirodela polyrhiza
Source: MapMan bin assignment (MapMan store resource 545)

Genes assigned to this bin (2):
- spipo18g0038900
- spipo25g0005200

MapMan bin: Cellular respiration > oxidative phosphorylation > NADH dehydrogenase complex > non-core modules > carbonic anhydrase module > component CA
Identifier: 2.4.1.4.10.1
Parent bin: Cellular respiration > oxidative phosphorylation > NADH dehydrogenase complex > non-core modules > carbonic anhydrase module
